Prephenate biosynthesis in Aeoliella mucimassa

Class: Metabolic intermediate biosynthesis. Proteins placed by automatic annotation (unreviewed entries).

Sub-pathway: prephenate from chorismate
Step 1 of 1: chorismate mutase (EC 5.4.99.5); prephenate dehydratase (EC 4.2.1.51). Genes: pheA (Pan181_40860, A0A518ASZ7)
  chorismate = prephenate [RHEA:13897]
  prephenate + H(+) = 3-phenylpyruvate + CO2 + H2O [RHEA:21648]
